3-dehydroquinate biosynthesis I

Organism: Lactuca sativa
Source: LettuceCyc enzyme list, placed on PMN pathways by enzyme name (computationally predicted pathway/genome database)

Identifier: PWY-6164
Pathway class: 3-Dehydroquinate Biosynthesis
Part of: chorismate biosynthesis I
Linked pathways: D-erythrose 4-phosphate -> pentose phosphate pathway (non-oxidative branch); 3-dehydroquinate -> chorismate biosynthesis from 3-dehydroquinate; phosphoenolpyruvate -> Glycolysis
Evidence in the reference record: experimental

Summary (from the reference record of this pathway):
Chorismate is an intermediate in the synthesis of three amino acids: L-phenylalanine, L-tyrosine and L-tryptophan. In addition it is a precursor of folic acid, ubiquinone, menaquinone, and enterochelin [PMID 4200844]. Chorismate is synthesized from 3-dehydroquinate, which can be synthesized in different pathways in different organisms. In this pathway, which describes 3-dehydroquinate biosynthesis in bacteria, it is synthesized from the common central metabolism intermediate D-erythrose 4-phosphate in two steps. The pathway describes the first part of the shikimate pathway (see chorismate biosynthesis I), and is found in prokaryotes (mostly bacteria) and several eukaryotes, including ascomycete fungi, apicomplexans, plants and algae [PMID 16963634]. In Escherichia coli, the first reaction in the pathway is catalyzed by three separate enzymes, each of which is subject to feedback inhibition by one of the three amino acids that are synthesized from chorismate - L-phenylalanine, L-tyrosine and L-tryptophan. The enzyme subject to regulation by tryptophan (encoded by aroH) cannot be inhibited more than 60 percent, ensuring that sufficient enzymatic activity is present to permit synthesis of the other four metabolites synthesized from chorismate even in the presence of all three amino acids.

Steps:
1. phosphoenolpyruvate + D-erythrose 4-phosphate + H2O => 3-deoxy-D-arabino-heptulosonate 7-phosphate + phosphate (EC 2.5.1.54; DAHPSYN-RXN)
   enzyme: 3-deoxy-7-phosphoheptulonate synthase, encoded by LSAT_1_V5_GN_5_33881, LSAT_1_V5_GN_5_108200, LSAT_1_V5_GN_6_104161, LSAT_1_V5_GN_1_3320, LSAT_1_V5_GN_9_73401
2. 3-deoxy-D-arabino-heptulosonate 7-phosphate => 3-dehydroquinate + phosphate (EC 4.2.3.4; 3-DEHYDROQUINATE-SYNTHASE-RXN)
   enzyme: 3-dehydroquinate synthase, encoded by LSAT_1_V5_GN_0_46241, LSAT_1_V5_GN_3_125660

Genes (7): LSAT_1_V5_GN_5_33881, LSAT_1_V5_GN_5_108200, LSAT_1_V5_GN_6_104161, LSAT_1_V5_GN_1_3320, LSAT_1_V5_GN_9_73401, LSAT_1_V5_GN_0_46241, LSAT_1_V5_GN_3_125660
